Organism: Pocillopora damicornis. Proteins placed by automatic annotation (unreviewed entries).

Sub-pathway: D-glucuronate from myo-inositol
Step 1 of 1: inositol oxygenase (EC 1.13.99.1). Genes: pdam_00021588 (A0A3M6U4R9)
  myo-inositol + O2 = D-glucuronate + H2O + H(+) [RHEA:23696]

Pathway: myo-inositol degradation into D-glucuronate (polyol metabolism) in Pocillopora damicornis.
